# DNA replication - Cyanobium sp. NIES-981
KEGG pathway cyi03030
Organism: Cyanobium sp. NIES-981 (Prokaryotes > Bacteria > Cyanobacteriota > Cyanobium)
Genes are placed on KEGG's reference pathway by orthology. The organism may not use every step.
Class: Genetic Information Processing > Replication and repair

A complex network of interacting proteins and enzymes is required for DNA replication. Generally, DNA replication follows a multistep enzymatic pathway. At the DNA replication fork, a DNA helicase (DnaB or MCM complex) precedes the DNA synthetic machinery and unwinds the duplex parental DNA in cooperation with the SSB or RPA. On the leading strand, replication occurs continuously in a 5 to 3 direction, whereas on the lagging strand, DNA replication occurs discontinuously by synthesis and joining of short Okazaki fragments. In prokaryotes, the leading strand replication apparatus consists of a DNA polymerase (pol III core), a sliding clamp (beta), and a clamp loader (gamma delta complex). The DNA primase (DnaG) is needed to form RNA primers. Normally, during replication of the lagging-strand DNA template, an RNA primer is removed either by an RNase H or by the 5 to 3 exonuclease activity of DNA pol I, and the DNA ligase joins the Okazaki fragments. In eukaryotes, three DNA polymerases (alpha, delta, and epsilon) have been identified. DNA primase forms a permanent complex with DNA polymerase alpha. PCNA and RFC function as a clamp and a clamp loader. FEN 1 and RNase H1 remove the RNA from the Okazaki fragments and DNA ligase I joins the DNA.

## Genes
- CBM981_0708: Exonuclease [K02342; EC 2.7.7.7]
- CBM981_0690: putative DNA polymerase III, alpha subunit subfamily [K02337; EC 2.7.7.7]
- dnaX (CBM981_2359): DNA polymerase III, gamma and tau subunit [K02343; EC 2.7.7.7]
- CBM981_3134: DNA polymerase III subunit delta [K02341; EC 2.7.7.7]
- holA (CBM981_2344): DNA polymerase III, delta subunit [K02340; EC 2.7.7.7]
- dnaN (CBM981_2417): DNA polymerase III subunit beta [K02338; EC 2.7.7.7]
- dnaB (CBM981_2128): Replicative DNA helicase [K02314; EC 5.6.2.3]
- dnaG (CBM981_0684): DNA primase [K02316; EC 2.7.7.101]
- ssb (CBM981_2299): Single-stranded DNA-binding protein 1 [K03111]
- rnhA (CBM981_2064): Ribonuclease H [K03469; EC 3.1.26.4]
- rnhB (CBM981_1911): Ribonuclease HII [K03470; EC 3.1.26.4]
- polA (CBM981_0015): DNA polymerase I [K02335; EC 2.7.7.7]
- ligA (CBM981_2142): DNA ligase [K01972; EC 6.5.1.2]
